A KEGG organism pathway
Organism: Corvus brachyrhynchos (American crow) (Eukaryotes > Animals > Birds > Passeriformes)
Derived from the reference map by orthology, which does not show that the pathway is active here.

Interactions and regulation (reference wiring, genes placed by orthology)
TRH activates TRHR/103617179 [TRHR].
TRHR/103617179 [TRHR] activates GNB1 group (GNB1, GNB3, GNB4, GNB5, GNG2, GNG3, GNG4, GNG5, GNG10, GNG12, GNG13, GNGT2, 103613258 [GNAQ], 103616457 [GNAQ], 103622123 [GNA11], 103622140 [GNG7]).
GNB1 group activates PLCB4 group (PLCB4, PLCB1, PLCB2, 103624416 [PLCB]).
NPPA activates NPR3.
NPR3 activates GNAI2 group (GNAI2, GNAI3, GNAO1, GNB1, GNB3, GNB4, GNB5, GNG2, GNG3, GNG4, GNG5, GNG10, GNG12, GNG13, GNGT2, 103623407 [GNAI], 103622140 [GNG7]).
GNAI2 group inhibits ADCY1 group (ADCY1, ADCY2, ADCY5, ADCY6, ADCY7, ADCY8, ADCY9).
ADCY1 group activates 3',5'-Cyclic AMP.
3',5'-Cyclic AMP activates PRKACB.
Urodilatin activates NPR3.
SST activates SSTR1 group (SSTR1, SSTR2, SSTR3, SSTR5).
SSTR1 group activates GNAI2 group.
GNRH1 activates 103619672 [GNRHR]/103619997 [GNRHR].
103619672 [GNRHR]/103619997 [GNRHR] activates GNB1 group and GNAS group (GNAS, GNB1, GNB3, GNB4, GNB5, GNG2, GNG3, GNG4, GNG5, GNG10, GNG12, GNG13, GNGT2, 103622140 [GNG7]).
GNAS group activates ADCY1 group.
UCN3/108446272 [UCN2_3] activates CRHR2/103616997 [CRHR1].
CRHR2/103616997 [CRHR1] activates GNB1 group, GNAI2 group and GNAS group.
GHRHR activates GNAS group.
NPPC activates NPR2/103611656 [NPR2] and NPR3.
NPR2/103611656 [NPR2] activates 3',5'-Cyclic GMP.
3',5'-Cyclic GMP activates PRKG1/PRKG2.
L-Noradrenaline/L-Adrenaline activates ADRA1A/ADRA1B/ADRA1D, ADRA2A/ADRA2C and ADRB1/ADRB2/ADRB3.
ADRB1/ADRB2/ADRB3 activates GNAS group and GNAI2 group.
ADRA2A/ADRA2C activates GNAI2 group.
ADRA1A/ADRA1B/ADRA1D activates GNB1 group.
PRLH activates PRLHR/103624742 [PRLHR].
PRLHR/103624742 [PRLHR] activates GNB1 group and GNAI2 group.
HCRTR2 activates GNB1 group and GNAS group.
AGT activates AGTR1 and AGTR2.
AGTR2 activates GNAI2 group.
GNAI2 group activates NOS1.
AGTR1 activates GNB1 group.
Dopamine activates DRD1 group (DRD1, DRD5, 103614934 [DRD5], 103624612 [DRD5]), DRD2/DRD3/DRD4 and the complex of DRD1 + DRD2.
DRD2/DRD3/DRD4 activates GNAI2 group.
DRD1 group activates GNAS group.
DRD1 activates GNB1 group.
DRD1 binds DRD2.
PMCH activates 103621780 [MCHR1].
103621780 [MCHR1] activates GNB1 group and GNAI2 group.
103621119 [OXT]/103621153 [OXT] activates OXTR.
OXTR activates GNB1 group.
AVPR1B activates GNAS group.
103614777 [AVPR2] activates GNB1 group.
IGF1/IGF2 activates IGF1R.
IGF1R activates IRS4/103614638 [IRS1].
IRS4/103614638 [IRS1] activates PIK3CB group (PIK3CB, PIK3CD, PIK3CA, PIK3R3, PIK3R2, PIK3R1).
103624930 [INS] activates INSR.
INSR activates IRS4/103614638 [IRS1].
GCG activates GCGR/103620500 [GCGR].
GCGR/103620500 [GCGR] activates GNAS group and GNB1 group.
PENK/PDYN activates OPRD1 group (OPRD1, OPRK1, OPRM1, OPRL1).
OPRD1 group activates GNB1 group and GNAI2 group.
TSHB/CGA activates TSHR.
TSHR activates GNAS group and GNB1 group.
103613826 [GH]/103616989 [GH] activates GHR.
GHR activates JAK2.
JAK2 activates 103620455 [STAT5B].
beta-Endorphin activates OPRD1 group.
IAPP activates CALCR group (CALCR, RAMP1, RAMP2, RAMP3).
CALCR group activates GNAS group.
GHSR activates GNAS group and GNB1 group.
FSHB/CGA activates 103612666 [FSHR].
103612666 [FSHR] activates GNAS group.
3',5'-Cyclic AMP activates RAPGEF4/103613210 [RAPGEF3].
CGA activates LHCGR.
LHCGR activates GNAS group and GNB1 group.
alpha-Melanotropin/beta-Melanotropin/gamma-Melanotropin activates MC2R group (MC2R, MC3R, MC4R, MC5R).
MC2R group activates GNAS group, GNAI2 group and GNB1 group.
Corticotropin activates MC2R group.
103615663 [GUCA2] activates GUCY2C.
GUCY2C activates 3',5'-Cyclic GMP.
CCK activates CCKAR.
CCKAR activates GNB1 group and GNA12 group (GNA12, GNA13, GNB1, GNB3, GNB4, GNB5, GNG2, GNG3, GNG4, GNG5, GNG10, GNG12, GNG13, GNGT2, 103622140 [GNG7]).
GNA12 group activates RHOA.
PRL/103614868 [PRL] activates PRLR.
PRLR activates JAK2.
JAK2 activates STAT3/103620455 [STAT5B].
Triiodothyronine activates THRA/THRB.
VIP activates VIPR1 group (VIPR1, VIPR2, 103617001 [VIPR1], 103623931 [VIPR1]).
VIPR1 group activates GNAS group, GNAI2 group and GNB1 group.
Glucagon-like peptide 1 activates GLP1R.
GLP1R activates GNAS group and GNB1 group.
103625443 [CALC] activates CALCR.
CALCR activates GNAS group, GNAI2 group and GNB1 group.
Triiodothyronine activates ITGAV/ITGB3.
ITGAV/ITGB3 activates PLCB4 group and SRC.
Thyroxine activates ITGAV/ITGB3.
Calcitonin gene-related peptide 1/Calcitonin gene-related peptide 2 activates CALCR.
Estradiol-17beta activates ESR1/ESR2 and GPER1.
GPER1 activates GNAS group.
ESR1/ESR2 activates SRC.
SRC activates PIK3CB group.
SMAD1/SMAD5/SMAD9 activates SMAD4/103619457 [SMAD4].
PTH activates PTH1R/103619913 [PTH1R].
PTH1R/103619913 [PTH1R] activates GNB1 group and GNAS group.
PTHLH activates PTH1R/103619913 [PTH1R].
103612026 [ADIPOQ] activates ADIPOR1/ADIPOR2.
ADIPOR1/ADIPOR2 activates APPL1.
APPL1 activates STK11.
THPO activates MPL.
MPL activates JAK2.
LEPR activates JAK2.

Genes
TRH (103616311): thyrotropin releasing hormone [K05253]
103617179: thyrotropin-releasing hormone receptor [K04282]
TRHR (103623561): thyrotropin-releasing hormone receptor [K04282]
103613258: guanine nucleotide-binding protein G(q) subunit alpha [K04634]
103616457: guanine nucleotide-binding protein G(q) subunit alpha [K04634]
103622123: guanine nucleotide-binding protein subunit alpha-11 [K04635]
GNB1 (103622265): guanine nucleotide-binding protein G(I)/G(S)/G(T) subunit beta-1 [K04536]
GNB3 (103613954): guanine nucleotide-binding protein G(I)/G(S)/G(T) subunit beta-3 [K07825]
GNB4 (103625101): guanine nucleotide-binding protein subunit beta-4 isoform X1 [K04538]
GNB5 (103621240): guanine nucleotide-binding protein subunit beta-5 [K04539]
GNG2 (103618853): guanine nucleotide-binding protein G(I)/G(S)/G(O) subunit gamma-2 [K07826]
GNG3 (103624412): guanine nucleotide-binding protein G(I)/G(S)/G(O) subunit gamma-3 [K04540]
GNG4 (103624082): guanine nucleotide-binding protein G(I)/G(S)/G(O) subunit gamma-4 isoform X3 [K04541]
GNG5 (103612801): guanine nucleotide-binding protein G(I)/G(S)/G(O) subunit gamma-5 [K04542]
103622140: guanine nucleotide-binding protein G(I)/G(S)/G(O) subunit gamma-7 [K04543]
GNG10 (103611648): guanine nucleotide-binding protein G(I)/G(S)/G(O) subunit gamma-10 [K04545]
GNG12 (103621644): guanine nucleotide-binding protein G(I)/G(S)/G(O) subunit gamma-12 [K04347]
GNG13 (103615543): guanine nucleotide-binding protein G(I)/G(S)/G(O) subunit gamma-13 [K04547]
GNGT2 (103619893): guanine nucleotide-binding protein G(I)/G(S)/G(O) subunit gamma-T2 [K04549]
PLCB4 (103622983): 1-phosphatidylinositol 4,5-bisphosphate phosphodiesterase beta-4 isoform X1 [K05858; EC 3.1.4.11]
PLCB1 (103623017): 1-phosphatidylinositol 4,5-bisphosphate phosphodiesterase beta-1 isoform X1 [K05858; EC 3.1.4.11]
103624416: 1-phosphatidylinositol 4,5-bisphosphate phosphodiesterase beta-3-like [K05858; EC 3.1.4.11]
PLCB2 (103624745): 1-phosphatidylinositol 4,5-bisphosphate phosphodiesterase beta-2 isoform X1 [K05858; EC 3.1.4.11]
GHRHR (103623973): growth hormone-releasing hormone receptor isoform X1 [K04584]
GNAS (103617997): guanine nucleotide-binding protein G(s) subunit alpha [K04632]
ADCY1 (103614095): adenylate cyclase type 1 [K08041; EC 4.6.1.1]
ADCY2 (103618790): adenylate cyclase type 2 [K08042; EC 4.6.1.1]
ADCY5 (103619683): adenylate cyclase type 5 [K08045; EC 4.6.1.1]
ADCY6 (103611920): adenylate cyclase type 6 [K08046; EC 4.6.1.1]
ADCY7 (103620194): adenylate cyclase type 7 isoform X1 [K08047; EC 4.6.1.1]
ADCY8 (103623540): adenylate cyclase type 8 [K08048; EC 4.6.1.1]
ADCY9 (103620492): adenylate cyclase type 9 [K08049; EC 4.6.1.1]
PRKACB (103612625): cAMP-dependent protein kinase catalytic subunit beta isoform X1 [K04345; EC 2.7.11.11]
SST (103625209): somatostatin [K05237]
SSTR1 (103620858): somatostatin receptor type 1 [K04217]
SSTR2 (103613342): somatostatin receptor type 2 [K04218]
SSTR3 (103618068): somatostatin receptor type 3 [K04219]
SSTR5 (103615383): somatostatin receptor type 5 [K04221]
GNAI2 (103614284): guanine nucleotide-binding protein G(i) subunit alpha-2 [K04630]
GNAI3 (103619467): guanine nucleotide-binding protein G(k) subunit alpha [K04630]
103623407: guanine nucleotide-binding protein G(i) subunit alpha-1 [K04630]
GNAO1 (103620296): guanine nucleotide-binding protein G(o) subunit alpha [K04534]
GNRH1 (103614556): progonadoliberin-1 isoform X3 [K05252]
103619672: putative gonadotropin-releasing hormone II receptor [K04280]
103619997: gonadotropin-releasing hormone II receptor [K04280]
UCN3 (103611355): urocortin-3 [K05257]
108446272: urocortin-3-like [K05257]
103616997: corticotropin-releasing factor receptor 1 [K04578]
CRHR2 (103623934): corticotropin-releasing factor receptor 2 isoform X1 [K04579]
PRLH (103615792): prolactin-releasing peptide [K05269]
PRLHR (103624002): prolactin-releasing peptide receptor [K04314]
103624742: prolactin-releasing peptide receptor-like [K04314]
HCRTR2 (103619146): orexin receptor type 2 isoform X1 [K04239]
PMCH (103618018): pro-MCH [K05229]
103621780: melanin-concentrating hormone receptor 1-like [K04320]
103621119: neurophysin 1-like [K05243]
103621153: neurophysin 1-like [K05243]
OXTR (103616320): oxytocin receptor [K04229]
AVPR1B (103625404): vasopressin V1b receptor [K04227]
103614777: arg8-vasotocin receptor [K04228]
PENK (103625536): proenkephalin-A [K18832]
PDYN (103616195): proenkephalin-B isoform X2 [K15840]
OPRD1 (103616881): LOW QUALITY PROTEIN: delta-type opioid receptor [K04213]
OPRK1 (103625492): kappa-type opioid receptor [K04214]
OPRM1 (103619352): mu-type opioid receptor [K04215]
OPRL1 (103616351): nociceptin receptor [K04216]
TSHB (103625275): thyrotropin subunit beta [K05251]
CGA (103621432): glycoprotein hormones alpha chain [K08522]
TSHR (103612101): thyrotropin receptor isoform X1 [K04249]
103613826: somatotropin [K05438]
103616989: somatotropin [K05438]
GHR (103612904): growth hormone receptor isoform X1 [K05080]
JAK2 (103614598): tyrosine-protein kinase JAK2 [K04447; EC 2.7.10.2]
103620455: signal transducer and activator of transcription 5B isoform X1 [K11224]
FSHB (103624770): follitropin subunit beta [K05250]
103612666: follicle-stimulating hormone receptor isoform X1 [K04247]
103613210: rap guanine nucleotide exchange factor 3 [K08014]
RAPGEF4 (103616563): rap guanine nucleotide exchange factor 4 isoform X1 [K04351]
LHCGR (103612839): LOW QUALITY PROTEIN: lutropin-choriogonadotropic hormone receptor [K04248]
MC2R (103612437): adrenocorticotropic hormone receptor [K04200]
MC3R (103616796): melanocortin receptor 3 [K04201]
MC4R (103618741): melanocortin receptor 4 [K04202]
MC5R (103612436): melanocortin receptor 5 [K04203]
PRL (103613166): prolactin [K05439]
103614868: prolactin [K05439]
PRLR (103612887): prolactin receptor [K05081]
STAT3 (103620736): LOW QUALITY PROTEIN: signal transducer and activator of transcription 3 [K04692]
SLC16A2 (103617925): monocarboxylate transporter 8 [K08231]
SLC16A10 (103619394): monocarboxylate transporter 10 [K08187]
103617297: solute carrier organic anion transporter family member 1C1 isoform X1 [K08747]
103617298: solute carrier organic anion transporter family member 1C1-like isoform X2 [K08747]
THRA (103617833): LOW QUALITY PROTEIN: thyroid hormone receptor alpha [K05547]
THRB (103614112): thyroid hormone receptor beta isoform X2 [K08362]
DIO1 (103615045): type I iodothyronine deiodinase [K01562; EC 1.21.99.4]
DIO2 (103621129): type II iodothyronine deiodinase isoform X2 [K17904; EC 1.21.99.4]
ITGAV (103612811): integrin alpha-V [K06487]
ITGB3 (103616999): integrin beta-3 [K06493]
SRC (103615574): proto-oncogene tyrosine-protein kinase Src isoform X1 [K05704; EC 2.7.10.2]
103625443: calcitonin isoform X1 [K12332]
CALCR (103612291): calcitonin receptor [K04576]
PTH (103624755): parathyroid hormone [K05261]
PTHLH (103613079): parathyroid hormone-related protein [K22608]
103619913: parathyroid hormone/parathyroid hormone-related peptide receptor isoform X1 [K04585]
PTH1R (103623915): parathyroid hormone/parathyroid hormone-related peptide receptor [K04585]
NPPA (103616121): natriuretic peptides [K12334]
NPPC (103616122): C-type natriuretic peptide [K12336]
103611656: atrial natriuretic peptide receptor 1 [K12324; EC 4.6.1.2]
NPR2 (103611848): atrial natriuretic peptide receptor 2 [K12324; EC 4.6.1.2]
NPR3 (103611510): atrial natriuretic peptide receptor 3 [K12325]
PRKG1 (103615272): cGMP-dependent protein kinase 1 [K07376; EC 2.7.11.12]
PRKG2 (103622367): cGMP-dependent protein kinase 2 isoform X3 [K19477; EC 2.7.11.12]
ADRA1A (103614493): alpha-1A adrenergic receptor [K04135]
ADRA1B (103611586): alpha-1B adrenergic receptor [K04136]
ADRA1D (103621123): alpha-1D adrenergic receptor [K04137]
ADRA2A (103616288): alpha-2A adrenergic receptor [K04138]
ADRA2C (103611180): alpha-2C adrenergic receptor [K04140]
ADRB1 (103616294): beta-1 adrenergic receptor [K04141]
ADRB2 (103611573): beta-2 adrenergic receptor [K04142]
ADRB3 (103615286): beta-3 adrenergic receptor isoform X2 [K04143]
DRD1 (103611470): D(1A) dopamine receptor [K04144]
DRD2 (103618513): D(2) dopamine receptor isoform X1 [K04145]
DRD3 (103614024): D(3) dopamine receptor [K04146]
DRD4 (103613051): D(4) dopamine receptor [K04147]
103614934: D(1) dopamine receptor [K05840]
103624612: LOW QUALITY PROTEIN: D(1) dopamine receptor-like [K05840]
DRD5 (103625679): D(1B) dopamine receptor [K05840]
AGT (103624101): angiotensinogen isoform X1 [K09821]
AGTR1 (103624821): LOW QUALITY PROTEIN: type-1 angiotensin II receptor [K04166]
AGTR2 (103617265): type-2 angiotensin II receptor [K04167]
NOS1 (103623761): nitric oxide synthase, brain isoform X1 [K13240; EC 1.14.13.39]
SLC40A1 (103612780): solute carrier family 40 member 1 [K14685]
HEPHL1 (103618397): hephaestin-like protein 1 isoform X1 [K14735; EC 1.16.3.1]
HEPH (103622725): hephaestin isoform X1 [K14735; EC 1.16.3.1]
IGF1 (103618021): insulin-like growth factor I [K05459]
IGF2 (103624931): insulin-like growth factor II [K13769]
IGF1R (103619295): insulin-like growth factor 1 receptor isoform X2 [K05087; EC 2.7.10.1]
103614638: insulin receptor substrate 1 [K16172]
IRS4 (103621654): insulin receptor substrate 4 [K07187]
PIK3CB (103611985): phosphatidylinositol 4,5-bisphosphate 3-kinase catalytic subunit beta isoform isoform X1 [K00922; EC 2.7.1.153]
PIK3CD (103622243): phosphatidylinositol 4,5-bisphosphate 3-kinase catalytic subunit delta isoform [K00922; EC 2.7.1.153]
PIK3CA (103625098): phosphatidylinositol 4,5-bisphosphate 3-kinase catalytic subunit alpha isoform [K00922; EC 2.7.1.153]
PIK3R3 (103621908): phosphatidylinositol 3-kinase regulatory subunit gamma isoform X2 [K02649]
PIK3R2 (103622106): phosphatidylinositol 3-kinase regulatory subunit beta [K02649]
PIK3R1 (103624307): phosphatidylinositol 3-kinase regulatory subunit alpha isoform X1 [K02649]
103624930: insulin [K04526]
INSR (103622109): insulin receptor [K04527; EC 2.7.10.1]
GCG (103625307): glucagon isoform X2 [K05259]
GCGR (103613181): glucagon receptor [K04583]
103620500: glucagon receptor [K04583]
IAPP (103617306): islet amyloid polypeptide [K08039]
RAMP1 (103624336): receptor activity-modifying protein 1 [K08447]
RAMP2 (103621315): receptor activity-modifying protein 2 [K08448]
RAMP3 (103614088): receptor activity-modifying protein 3 [K08449]
GHSR (103625090): growth hormone secretagogue receptor type 1 [K04284]
GNA12 (103615421): guanine nucleotide-binding protein subunit alpha-12 [K04346]
GNA13 (103620076): guanine nucleotide-binding protein subunit alpha-13 [K04639]
RHOA (103614289): transforming protein RhoA [K04513]
CCK (103615791): cholecystokinin [K05226]
CCKAR (103625572): cholecystokinin receptor type [K04194]
103615663: guanylin-like [K25556]
GUCY2C (103618132): heat-stable enterotoxin receptor [K12320; EC 4.6.1.2]
GIP (103619942): gastric inhibitory polypeptide [K05258]
GLP1R (103621092): glucagon-like peptide 1 receptor [K04581]
VIP (103619451): VIP peptides [K05264]
103617001: vasoactive intestinal polypeptide receptor 1 [K04589]
VIPR1 (103623930): vasoactive intestinal polypeptide receptor 1 [K04589]
103623931: vasoactive intestinal polypeptide receptor 1 isoform X1 [K04589]
VIPR2 (103612097): vasoactive intestinal polypeptide receptor 2 [K04590]
MLNR (103615190): motilin receptor isoform X1 [K05266]
ACVR1 (103616758): activin receptor type-1 isoform X4 [K04675; EC 2.7.11.30]
BMPR1A (103623659): bone morphogenetic protein receptor type-1A [K04673; EC 2.7.11.30]
BMPR1B (103622907): bone morphogenetic protein receptor type-1B [K13578; EC 2.7.11.30]
SMAD1 (103622353): mothers against decapentaplegic homolog 1 [K04676]
SMAD5 (103614671): mothers against decapentaplegic homolog 5 [K16790]
SMAD9 (103613610): mothers against decapentaplegic homolog 9 [K16791]
SMAD4 (103615654): mothers against decapentaplegic homolog 4 [K04501]
103619457: mothers against decapentaplegic homolog 4 [K04501]
ESR1 (103619348): estrogen receptor isoform X2 [K08550]
ESR2 (103618808): estrogen receptor beta isoform X3 [K08551]
GPER1 (103615434): G-protein coupled estrogen receptor 1 [K04246]
103612026: adiponectin [K07296]
ADIPOR1 (103616498): adiponectin receptor protein 1 [K07297]
ADIPOR2 (103624691): adiponectin receptor protein 2 [K07297]
APPL1 (103614300): DCC-interacting protein 13-alpha [K08733]
STK11 (103622186): serine/threonine-protein kinase STK11 [K07298; EC 2.7.11.1]
LEPR (103621591): leptin receptor isoform X1 [K05062]
THPO (103625184): thrombopoietin isoform X2 [K06854]
MPL (103621955): LOW QUALITY PROTEIN: thrombopoietin receptor [K05082]

This pathway is Hormone signaling - Corvus brachyrhynchos (American crow).
KEGG pathway cbrc04081
Class: Environmental Information Processing > Signaling molecules and interaction
